One subsystem of Chlorella Ohadii GEM (fayazsoleymani/c_ohadii_GEM), a genome-scale metabolic model of Chlorella ohadii: 23 reactions and 26 genes.
The model file names no subsystems; reactions are grouped by the subsystem or pathway that their identifiers have in BiGG, VMH, KEGG or MetaCyc, so a group may be only a fragment of its pathway.

reaction | equation | compartment | EC | gene rule | PMID
stearoyl-[acyl-carrier protein],reduced-ferredoxin:oxygen oxidoreductase (9,10 cis-dehydrogenating) | 2 Reduced ferredoxin + oxygen + 2 H+ + Stearoyl-ACPs => 2 Oxidized ferredoxin + Oleoyl-[acyl-carrier protein] + 2 H2O | cytoplasm | - | KAI7835365.1 and KAI7842369.1 | -
3hydroxyacyl-acp dehydratase (c18:0) | R-3-hydroxystearoyl-ACPs => (2E)-Octadecenoyl-[acp] + H2O | chloroplast | - | KAI7835759.1 | -
octadecanoyl-[acp]:NAD+ trans-2-oxidoreductase | (2E)-Octadecenoyl-[acp] [chloroplast] + H+ [chloroplast] + NADH [chloroplast] + 2.22571e-05 prot_KAI7841716.1 [0] => Stearoyl-ACPs [chloroplast] + NAD+ [chloroplast] | several | - | KAI7843055.1 | -
octadecanoyl-[acyl-carrier protein] hydrolase | H2O + Stearoyl-ACPs => Acyl-carrier protein + stearate | cytoplasm | - | KAI7839418.1 | -
dodecanoyl-[acyl-carrier-protein]:malonyl-[acyl-carrier-protein] C-acyltransferase (decarboxylating)_mitochondrion | Malonyl-[acyl-carrier protein] + Dodecanoyl-[acyl-carrier protein] => CO2 + Acyl-carrier protein + 3-Oxotetradecanoyl-[acp] | mitochondrion | - | (KAI7835373.1 and KAI7839836.1 and KAI7841988.1) or KAI7838733.1 or KAI7836640.1 or KAI7844434.1 | -
dodecanoyl-[acp]:NADP+ trans-2-oxidoreductase | NADPH + H+ + trans-Dodec-2-enoyl-[acp] => NADP+ + Dodecanoyl-[acyl-carrier protein] | cytoplasm | - | (KAI7835373.1 and KAI7839836.1 and KAI7841988.1) or KAI7836141.1 or KAI7843055.1 or KAI7844434.1 or KAI7836759.1 or KAI7836957.1 or KAI7843303.1 | -
dodecanoyl-[acyl-carrier-protein]:malonyl-[acyl-carrier-protein] C-acyltransferase (decarboxylating) | Malonyl-[acyl-carrier protein] + Dodecanoyl-[acyl-carrier protein] => Acyl-carrier protein + CO2 + 3-oxotetradecanoyl-acp | cytoplasm | - | (KAI7835373.1 and KAI7839836.1 and KAI7841988.1) or KAI7840744.1 or KAI7840743.1 or KAI7838733.1 or KAI7836640.1 or KAI7844434.1 | - Closed in the default model.
R07762_mitochondrion | Malonyl-[acyl-carrier protein] + hexadecanoyl-acp => CO2 + Acyl-carrier protein + 3-Oxostearoyl-[acp] | mitochondrion | - | (KAI7839836.1 and KAI7841988.1) or KAI7838733.1 or KAI7836640.1 or KAI7844434.1 | - Closed in the default model.
(3R)-3-hydroxypalmitoyl-[acyl-carrier-protein]:NADP+ oxidoreductase | NADP+ + R-3-hydroxypalmitoyl-acyl-carrierprotein- => NADPH + H+ + 3-oxohexadecanoyl-acp | cytoplasm | - | KAI7836863.1 or (KAI7835373.1 and KAI7839836.1 and KAI7841988.1) or KAI7841105.1 or KAI7835503.1 or KAI7837636.1 or KAI7839353.1 or KAI7840079.1 or KAI7840656.1 or KAI7842249.1 or KAI7843551.1 or KAI7844434.1 | - Closed in the default model.
(3R)-3-hydroxytetradecanoyl-[acyl-carrier-protein]:NADP+ oxidoreductase | NADP+ + HMA => NADPH + H+ + 3-oxotetradecanoyl-acp | cytoplasm | - | KAI7836863.1 or (KAI7835373.1 and KAI7839836.1 and KAI7841988.1) or KAI7841105.1 or KAI7835503.1 or KAI7837636.1 or KAI7839353.1 or KAI7840079.1 or KAI7840656.1 or KAI7842249.1 or KAI7843551.1 or KAI7844434.1 | - Closed in the default model.
decanoyl-[acp]:NAD+ trans-2-oxidoreductase | NAD+ + Decanoyl-ACP => H+ + NADH + (2E)-Decenoyl-[acp] | chloroplast | - | KAI7843055.1 | - Closed in the default model.
Decanoyl-[acyl-carrier protein]:malonyl-[acyl-carrier-protein] C-acyltransferase (decarboxylating) | Malonyl-[acyl-carrier protein] + Decanoyl-ACP => Acyl-carrier protein + CO2 + 3-oxododecanoyl-acp | cytoplasm | - | (KAI7835373.1 and KAI7839836.1 and KAI7841988.1) or KAI7838733.1 or KAI7836640.1 or KAI7844434.1 | - Closed in the default model.
tetradecanoyl-[acp]:NADP+ trans-2-oxidoreductase | NADP+ + Myristoyl-ACP => NADPH + H+ + (2E)-Tetradecenoyl-[acp] | cytoplasm | - | (KAI7835373.1 and KAI7839836.1 and KAI7841988.1) or KAI7836141.1 or KAI7843055.1 or KAI7844434.1 or KAI7836759.1 or KAI7836957.1 or KAI7843303.1 | - Closed in the default model.
hexadecanoyl-[acp]:NADP+ trans-2-oxidoreductase | NADP+ + hexadecanoyl-acp => NADPH + H+ + (2E)-Hexadecenoyl-[acp] | cytoplasm | - | (KAI7835373.1 and KAI7839836.1 and KAI7841988.1) or KAI7836141.1 or KAI7843055.1 or KAI7844434.1 or KAI7836759.1 or KAI7836957.1 or KAI7843303.1 | - Closed in the default model.
(3R)-3-hydroxypalmitoyl-[acyl-carrier-protein] hydro-lyase | R-3-hydroxypalmitoyl-acyl-carrierprotein- => H2O + (2E)-Hexadecenoyl-[acp] | cytoplasm | - | (KAI7835373.1 and KAI7839836.1 and KAI7841988.1) or KAI7835759.1 or KAI7844434.1 | - Closed in the default model.
(3R)-3-hydroxytetradecanoyl-[acyl-carrier-protein] hydro-lyase | HMA => H2O + (2E)-Tetradecenoyl-[acp] | cytoplasm | - | (KAI7835373.1 and KAI7839836.1 and KAI7841988.1) or KAI7835759.1 or KAI7844434.1 | - Closed in the default model.
decanoyl-[acp]:NADP+ trans-2-oxidoreductase | NADP+ + Decanoyl-ACP => NADPH + H+ + (2E)-Decenoyl-[acp] | cytoplasm | - | (KAI7835373.1 and KAI7839836.1 and KAI7841988.1) or KAI7836141.1 or KAI7843055.1 or KAI7844434.1 or KAI7836759.1 or KAI7836957.1 or KAI7843303.1 | - Closed in the default model.
Tetradecanoyl-[acyl-carrier protein]:malonyl-[acyl-carrier-protein] C-acyltransferase (decarboxylating) | Malonyl-[acyl-carrier protein] + Myristoyl-ACP => Acyl-carrier protein + CO2 + 3-oxohexadecanoyl-acp | cytoplasm | - | (KAI7835373.1 and KAI7839836.1 and KAI7841988.1) or KAI7840744.1 or KAI7840743.1 or KAI7838733.1 or KAI7836640.1 or KAI7844434.1 | - Closed in the default model.
3oxoacyl-acp synthase (c18:0) | Malonyl-[acyl-carrier protein] + hexadecanoyl-acp => 3-oxo-stearoyl-ACPs + Acyl-carrier protein + CO2 | cytoplasm | - | KAI7840744.1 or KAI7840743.1 or (KAI7839836.1 and KAI7841988.1) or KAI7838733.1 or KAI7836640.1 or KAI7844434.1 | - Closed in the default model.
dodecanoyl-[acp]:NAD+ trans-2-oxidoreductase | Dodecanoyl-[acyl-carrier protein] + NAD+ => trans-Dodec-2-enoyl-[acp] + H+ + NADH | chloroplast | - | KAI7843055.1 | -
dodecanoyl-[acyl-carrier-protein]:malonyl-[acyl-carrier-protein] C-acyltransferase (decarboxylating)_chloroplast | CO2 + Acyl-carrier protein + 3-Oxotetradecanoyl-[acp] => Dodecanoyl-[acyl-carrier protein] + Malonyl-[acyl-carrier protein] | chloroplast | - | KAI7840744.1 or KAI7840743.1 | -
R07762_chloroplast | Malonyl-[acyl-carrier protein] + hexadecanoyl-acp => CO2 + Acyl-carrier protein + 3-oxo-stearoyl-ACPs | chloroplast | - | KAI7840744.1 or KAI7840743.1 | - Closed in the default model.
Decanoyl-[acyl-carrier protein]:malonyl-[acyl-carrier-protein] C-acyltransferase (decarboxylating)_chloroplast | Malonyl-[acyl-carrier protein] + Decanoyl-ACP => CO2 + Acyl-carrier protein + 3-oxododecanoyl-acp | chloroplast | - | KAI7840744.1 or KAI7840743.1 | - Closed in the default model.

Subsystem: Fatty acid biosynthesis